# D-Amino acid metabolism - Alloyangia pacifica
KEGG pathway ypac00470
Organism: Alloyangia pacifica (Prokaryotes > Bacteria > Alphaproteobacteria > Alloyangia)
Derived from the reference map by orthology, which does not show that the pathway is active here.
Only part of this genome's gene assignments is listed here.
Class: Metabolism > Metabolism of other amino acids

## Hydroxyproline degradation, trans-4-hydroxy-L-proline => 2-oxoglutarate (module M00948, partly present)
1. Hydroxyproline <=> cis-4-Hydroxy-D-proline (R03296, EC 5.1.1.8). Catalysed by 4-hydroxyproline epimerase: CEW88_21665.
2. cis-4-Hydroxy-D-proline => 1-Pyrroline-4-hydroxy-2-carboxylate. Reaction R11428.
3. 1-Pyrroline-4-hydroxy-2-carboxylate => 2,5-Dioxopentanoate. 1-Pyrroline-4-hydroxy-2-carboxylate + H2O <=> 2,5-Dioxopentanoate + Ammonia (R02280, EC 3.5.4.22). Catalysed by 1-pyrroline-4-hydroxy-2-carboxylate deaminase: CEW88_21660.
4. 2,5-Dioxopentanoate => 2-Oxoglutarate. 2,5-Dioxopentanoate + NADP+ + H2O <=> 2-Oxoglutarate + NADPH + H+ (R00264, EC 1.2.1.26). Catalysed by 2,5-dioxopentanoate dehydrogenase: CEW88_05995, CEW88_21620.

## Further reactions
  D-Ornithine <=> 5-Amino-2-oxopentanoic acid. D-Ornithine + 2-Oxo acid <=> 5-Amino-2-oxopentanoic acid + D-Amino acid (R02459, EC 2.6.1.21). Catalysed by D-alanine transaminase: CEW88_13320.
  D-Arginine <=> 5-Guanidino-2-oxopentanoate. D-Arginine + 2-Oxo acid <=> 5-Guanidino-2-oxopentanoate + D-Amino acid (R02924, EC 2.6.1.21). Catalysed by D-alanine transaminase: CEW88_13320.
  L-Alanine <=> D-Alanine (R00401, EC 5.1.1.1). Catalysed by alanine racemase: alr (CEW88_17690).
  D-Alanine <=> Pyruvate. D-Alanine + 2-Oxoglutarate <=> Pyruvate + D-Glutamate (R01148, EC 2.6.1.21). Catalysed by D-alanine transaminase: CEW88_13320.
  D-Alanine => D-Alanyl-D-alanine. ATP + 2 D-Alanine <=> ADP + Orthophosphate + D-Alanyl-D-alanine (R01150, EC 6.3.2.4). Catalysed by D-alanine-D-alanine ligase: CEW88_05075.
  D-Alanine <=> Pyruvate. D-Amino acid + Pyruvate <=> 2-Oxo acid + D-Alanine (R01344, EC 2.6.1.21). Catalysed by D-alanine transaminase: CEW88_13320.
  L-Aspartate <=> D-Aspartate (R00491, EC 5.1.1.13). Catalysed by aspartate racemase: CEW88_05745.
  D-Glutamine => D-Glutamate. D-Glutamine + H2O <=> D-Glutamate + Ammonia (R01579, EC 3.5.1.2). Catalysed by phosphoribosylformylglycinamidine synthase subunit PurQ / glutaminase: CEW88_08310.
  D-Glutamate => UDP-N-acetylmuramoyl-L-alanyl-D-glutamate. ATP + UDP-N-acetylmuramoyl-L-alanine + D-Glutamate <=> ADP + Orthophosphate + UDP-N-acetylmuramoyl-L-alanyl-D-glutamate (R02783, EC 6.3.2.9). Catalysed by UDP-N-acetylmuramoylalanine--D-glutamate ligase: CEW88_05030.
  D-Glutamate => N-Acetyl-D-glutamate. D-Glutamate + Acetyl-CoA <=> N-Acetyl-D-glutamate + CoA (R13096, EC 2.3.1.-). Catalysed by D-glutamate N-acetyltransferase: CEW88_13330.
  N-Acetyl-D-glutamate <=> N-Acetyl-L-glutamate (R13097, EC 5.1.1.25). Catalysed by L-Ala-D/L-Glu epimerase / N-acetyl-D-glutamate racemase: CEW88_13325.
  L-Glutamate <=> D-Glutamate (R00260, EC 5.1.1.3). Catalysed by glutamate racemase: murI (CEW88_08875).
  D-Phenylalanine => Phenylpyruvate. D-Phenylalanine + H2O + Quinone <=> Phenylpyruvate + Ammonia + Hydroquinone (R01374, EC 1.4.5.1). Catalysed by D-amino-acid dehydrogenase: CEW88_04280.
  D-Phenylalanine <=> Phenylpyruvate. D-Phenylalanine + 2-Oxoglutarate <=> Phenylpyruvate + D-Glutamate (R01582, EC 2.6.1.21). Catalysed by D-alanine transaminase: CEW88_13320.
  LL-2,6-Diaminoheptanedioate <=> meso-2,6-Diaminoheptanedioate (R02735, EC 5.1.1.7). Catalysed by diaminopimelate epimerase: CEW88_02915.
  meso-2,6-Diaminoheptanedioate => L-Lysine. meso-2,6-Diaminoheptanedioate <=> L-Lysine + CO2 (R00451, EC 4.1.1.20). Catalysed by diaminopimelate decarboxylase: lysA (CEW88_01095).
  D-Lysine => 6-Amino-2-oxohexanoate. D-Lysine + 2-Oxo acid <=> 6-Amino-2-oxohexanoate + D-Amino acid (R02851, EC 2.6.1.21). Catalysed by D-alanine transaminase: CEW88_13320.
